Organism: Aquamicrobium defluvii. Proteins placed by automatic annotation (unreviewed entries).

Sub-pathway: N-formimidoyl-L-glutamate from L-histidine
Step 1 of 3: histidine ammonia-lyase (EC 4.3.1.3). Genes: hutH (DES43_102211, A0A011TC53)
  L-histidine = trans-urocanate + NH4(+) [RHEA:21232]
Step 2 of 3: urocanate hydratase (EC 4.2.1.49). Genes: DES43_107121 (A0A011T565), hutU (DES43_102213, A0A011USJ3)
  4-imidazolone-5-propanoate = trans-urocanate + H2O [RHEA:13101]
Step 3 of 3: imidazolonepropionase (EC 3.5.2.7). Genes: hutI (DES43_102210, A0A011UTK8)
  4-imidazolone-5-propanoate + H2O = N-formimidoyl-L-glutamate [RHEA:23660]

Pathway: L-histidine degradation into L-glutamate (amino-acid degradation) in Aquamicrobium defluvii.
